A KEGG organism pathway
Organism: Delphinus delphis (saddleback dolphin) (Eukaryotes > Animals > Mammals > Artiodactyla)
Projected from a reference pathway through KEGG orthologs, so not all of it need apply to this organism.

Interactions and regulation (reference wiring, genes placed by orthology):
  Key: -> activation, -| inhibition, => induced expression, =| repressed expression, --- binding, -+- dissociation, ..> indirect effect, -/- lost interaction, ... state change.
  HSPB1 -| NFKB1/RELA (indirect effect)
  GNAQ/GNA11 -> PLCB2 group (PLCB2, PLCB3, PLCB1, PLCB4) (indirect effect)
  PLCB2 group -> PRKCA/PRKCB/PRKCG via Diacylglycerol
  GNAS/GNAL/132438430 [GNAS] -> ADCY1 (indirect effect)
  IL1B -> IL1R1/IL1R2
  IL1R1/IL1R2 -> NFKB1/RELA (indirect effect)
  the complex of CD14 + TLR2/TLR4 -> NFKB1/RELA (indirect effect)
  ITGB2/ITGAM -> PIK3R3 group (PIK3R3, PIK3R2, PIK3R1, PIK3CA, PIK3CB, PIK3CD)
  PIK3R3 group -> Hydrogen peroxide (indirect effect)
  PRDX1/132414277 [PRDX1]/132439260 [PRDX1] -| Hydrogen peroxide
  SERPINB6/132436330 [SERPINB]/132436332 [SERPINB] -| 132420371 [CTSG]/132420372 [CTSG]

Genes:
  PIK3CA (132424916): (RefSeq) phosphatidylinositol 4,5-bisphosphate 3-kinase catalytic subunit alpha isoform [K00922; EC 2.7.1.153]
  PIK3CB (132425021): (RefSeq) phosphatidylinositol 4,5-bisphosphate 3-kinase catalytic subunit beta isoform [K00922; EC 2.7.1.153]
  PIK3CD (132426919): (RefSeq) phosphatidylinositol 4,5-bisphosphate 3-kinase catalytic subunit delta isoform [K00922; EC 2.7.1.153]
  132420371: cathepsin G-like [K01319; EC 3.4.21.20]
  132420372: cathepsin G-like [K01319; EC 3.4.21.20]
  ARG2 (132420181): (RefSeq) arginase-2, mitochondrial isoform X1 [K01476; EC 3.5.3.1]
  ARG1 (132436923): (RefSeq) arginase-1 [K01476; EC 3.5.3.1]
  CASP3 (132417611): (RefSeq) caspase-3 isoform X1 [K02187; EC 3.4.22.56]
  NFKB1 (132425770): nuclear factor NF-kappa-B p105 subunit [K02580]
  PIK3R3 (132420358): phosphoinositide-3-kinase regulatory subunit alpha/beta/delta [K02649]
  PIK3R2 (132422912): phosphoinositide-3-kinase regulatory subunit alpha/beta/delta [K02649]
  PIK3R1 (132423528): phosphoinositide-3-kinase regulatory subunit alpha/beta/delta [K02649]
  PRKCA (132414178): (RefSeq) protein kinase C alpha type [K02677; EC 2.7.11.13]
  TNF (132431776): tumor necrosis factor [K03156]
  C8A (132432413): complement component 8 subunit alpha [K03997]
  C8B (132432408): complement component 8 subunit beta [K03998]
  C8G (132426909): complement component 8 subunit gamma [K03999]
  C9 (132423617): complement component 9 [K04000]
  PRKACA (132422814): (RefSeq) cAMP-dependent protein kinase catalytic subunit alpha [K04345; EC 2.7.11.11]
  PRKACB (132433502): (RefSeq) cAMP-dependent protein kinase catalytic subunit beta isoform X1 [K04345; EC 2.7.11.11]
  IL1R1 (132435177): interleukin-1 receptor type 1 isoform X1 [K04386]
  IL1R2 (132435558): interleukin-1 receptor type 2 [K04387]
  CD14 (132423223): monocyte differentiation antigen CD14 [K04391]
  HSPB1 (132438252): heat shock protein beta-1 [K04455]
  IL1B (132435596): interleukin-1 beta isoform X1 [K04519]
  132438430: guanine nucleotide-binding protein G(s) subunit alpha [K04632]
  GNAS (132438972): guanine nucleotide-binding protein G(s) subunit alpha [K04632]
  GNAL (132436130): guanine nucleotide-binding protein G(olf) subunit alpha [K04633]
  GNAQ (132427279): guanine nucleotide-binding protein G(q) subunit alpha [K04634]
  GNA11 (132422614): guanine nucleotide-binding protein subunit alpha-11 [K04635]
  IFNG (132433235): interferon gamma [K04687]
  RELA (132430078): transcription factor p65 [K04735]
  IL6 (132430623): interleukin-6 isoform X1 [K05405]
  IL12A (132424233): interleukin-12 subunit alpha isoform X1 [K05406]
  IL12B (132421981): interleukin-12 subunit beta [K05425]
  CSF2 (132422104): granulocyte-macrophage colony-stimulating factor [K05427]
  IL10 (132424432): interleukin-10 [K05443]
  132425408: C-X-C motif chemokine 1/2/3 [K05505]
  132425907: C-X-C motif chemokine 1/2/3 [K05505]
  132426254: C-X-C motif chemokine 1/2/3 [K05505]
  LAMC1 (132440146): laminin, gamma 1 [K05635]
  LAMB1 (132430912): laminin, beta 1 [K05636]
  LAMA1 (132435733): laminin, alpha 1/2 [K05637]
  LAMA2 (132436931): laminin, alpha 1/2 [K05637]
  ACTN4 (132416529): actinin alpha 1/4 [K05699]
  ACTN1 (132420174): actinin alpha 1/4 [K05699]
  VCL (132439915): vinculin [K05700]
  FN1 (132428385): fibronectin 1 [K05717]
  PTK2 (132413296): (RefSeq) focal adhesion kinase 1 isoform X1 [K05725; EC 2.7.10.2]
  PLCB2 (132420504): (RefSeq) 1-phosphatidylinositol 4,5-bisphosphate phosphodiesterase beta-2 isoform X2 [K05858; EC 3.1.4.11]
  PLCB3 (132430028): (RefSeq) 1-phosphatidylinositol 4,5-bisphosphate phosphodiesterase beta-3 isoform X1 [K05858; EC 3.1.4.11]
  PLCB1 (132437790): (RefSeq) 1-phosphatidylinositol 4,5-bisphosphate phosphodiesterase beta-1 isoform X1 [K05858; EC 3.1.4.11]
  PLCB4 (132437791): (RefSeq) 1-phosphatidylinositol 4,5-bisphosphate phosphodiesterase beta-4 [K05858; EC 3.1.4.11]
  COL1A1 (132414735): collagen type I alpha [K06236]
  COL1A2 (132431038): collagen type I alpha [K06236]
  COL4A2 (132413698): collagen type IV alpha [K06237]
  COL4A1 (132413699): collagen type IV alpha [K06237]
  COL4A6 (132418104): collagen type IV alpha [K06237]
  COL4A5 (132418438): collagen type IV alpha [K06237]
  COL4A3 (132428327): collagen type IV alpha [K06237]
  COL4A4 (132428328): collagen type IV alpha [K06237]
  LAMA3 (132436193): laminin, alpha 3/5 [K06240]
  LAMA5 (132438956): laminin, alpha 3/5 [K06240]
  LAMA4 (132437147): laminin, alpha 4 [K06241]
  LAMB2 (132432285): laminin, beta 2 [K06243]
  LAMB3 (132424269): laminin, beta 3 [K06244]
  LAMB4 (132430600): laminin, beta 4 [K06245]
  LAMC2 (132423971): laminin, gamma 2 [K06246]
  LAMC3 (132426482): laminin, gamma 3 [K06247]
  132423137: T-cell surface glycoprotein CD1 [K06448]
  ITGAM (132438186): integrin alpha M [K06461]
  ITGB2 (132424507): integrin beta 2 [K06464]
  132421205: immunoglobulin heavy chain [K06856]
  RAB5A (132425120): Ras-related protein Rab-5A [K07887]
  RAB5B (132433759): Ras-related protein Rab-5B [K07888]
  RAB5C (132414174): Ras-related protein Rab-5C [K07889]
  RAB7A (132432564): (RefSeq) ras-related protein Rab-7a [K07897; EC 3.6.5.2]
  RAB7B (132424488): Ras-related protein Rab-7B [K07898]
  ADCY1 (132430871): (RefSeq) adenylate cyclase type 1 [K08041; EC 4.6.1.1]
  CXCL8 (132425411): interleukin-8 [K10030]
  TLR2 (132425827): toll-like receptor 2 [K10159]
  TLR4 (132426530): toll-like receptor 4 [K10160]
  NOS2 (132414758): (RefSeq) nitric oxide synthase, inducible [K13241; EC 1.14.13.39]
  132414277: LOW QUALITY PROTEIN: peroxiredoxin-1-like [K13279; EC 1.11.1.24]
  PRDX1 (132431574): (RefSeq) peroxiredoxin-1 [K13279; EC 1.11.1.24]
  132439260: peroxiredoxin-1-like [K13279; EC 1.11.1.24]
  TGFB1 (132416473): transforming growth factor beta-1 proprotein isoform X1 [K13375]
  TGFB2 (132415140): transforming growth factor beta-2 proprotein isoform X1 [K13376]
  TGFB3 (132419482): transforming growth factor beta-3 proprotein [K13377]
  SERPINB6 (132431835): serpin B [K13963]
  132436330: serpin B [K13963]
  132436332: serpin B [K13963]
  PRKCB (132438084): (RefSeq) protein kinase C beta type isoform X1 [K19662; EC 2.7.11.13]
  PRKCG (132416660): (RefSeq) protein kinase C gamma type [K19663; EC 2.7.11.13]

Name of this pathway: Amoebiasis - Delphinus delphis (saddleback dolphin)
KEGG pathway ddp05146
Class: Human Diseases > Infectious disease: parasitic

Entamoeba histolytica, an extracellular protozoan parasite is a human pathogen that invades the intestinal epithelium. Infection occurs on ingestion of contaminated water and food. The pathogenesis of amoebiasis begins with parasite attachment and disruption of the intestinal mucus layer, followed by apoptosis of host epithelial cells. Intestinal tissue destruction causes severe dysentery and ulcerations in amoebic colitis. Several amoebic proteins such as lectins, cysteine proteineases, and amoebapores are associated with the invasion process. The parasite can cause extraintestinal infection like amoebic liver abscess by evading immune response.
